Pathway: Phenylalanine, tyrosine and tryptophan biosynthesis - Campylobacter vulpis
KEGG pathway cvu00400
Organism: Campylobacter vulpis (Prokaryotes > Bacteria > Campylobacterota > Campylobacter)
Genes are placed on KEGG's reference pathway by orthology. The organism may not use every step.
Only part of this genome's gene assignments is listed here.
Class: Metabolism > Amino acid metabolism

## Shikimate pathway, phosphoenolpyruvate + erythrose-4P => chorismate (module M00022, complete in this genome)
Step 1: Phosphoenolpyruvate + D-Erythrose 4-phosphate => 2-Dehydro-3-deoxy-D-arabino-heptonate 7-phosphate. Phosphoenolpyruvate + D-Erythrose 4-phosphate + H2O <=> 2-Dehydro-3-deoxy-D-arabino-heptonate 7-phosphate + Orthophosphate (R01826, EC 2.5.1.54). Catalysed by 3-deoxy-7-phosphoheptulonate synthase: aroG (CVULP_0688).
Step 2: 2-Dehydro-3-deoxy-D-arabino-heptonate 7-phosphate => 3-Dehydroquinate. 2-Dehydro-3-deoxy-D-arabino-heptonate 7-phosphate <=> 3-Dehydroquinate + Orthophosphate (R03083, EC 4.2.3.4). Catalysed by 3-dehydroquinate synthase: aroB (CVULP_1109).
Step 3: 3-Dehydroquinate <=> 3-Dehydroshikimate. 3-Dehydroquinate <=> 3-Dehydroshikimate + H2O (R03084, EC 4.2.1.10). Catalysed by 3-dehydroquinate dehydratase II: aroD (CVULP_1037).
Step 4: 3-Dehydroshikimate <=> Shikimate. Shikimate + NADP+ <=> 3-Dehydroshikimate + NADPH + H+ (R02413, EC 1.1.1.25). Catalysed by shikimate dehydrogenase: aroE (CVULP_0582).
Step 5: Shikimate => Shikimate 3-phosphate. ATP + Shikimate <=> ADP + Shikimate 3-phosphate (R02412, EC 2.7.1.71). Catalysed by shikimate kinase: aroK (CVULP_1390).
Step 6: Shikimate 3-phosphate <=> 5-O-(1-Carboxyvinyl)-3-phosphoshikimate. Phosphoenolpyruvate + Shikimate 3-phosphate <=> Orthophosphate + 5-O-(1-Carboxyvinyl)-3-phosphoshikimate (R03460, EC 2.5.1.19). Catalysed by 3-phosphoshikimate 1-carboxyvinyltransferase: aroA (CVULP_0651).
Step 7: 5-O-(1-Carboxyvinyl)-3-phosphoshikimate => Chorismate. 5-O-(1-Carboxyvinyl)-3-phosphoshikimate <=> Chorismate + Orthophosphate (R01714, EC 4.2.3.5). Catalysed by chorismate synthase: aroC (CVULP_1325).

## Tryptophan biosynthesis, chorismate => tryptophan (module M00023, complete in this genome)
Step 1: Chorismate => Anthranilate. Chorismate + Ammonia <=> Anthranilate + Pyruvate + H2O (R00985, EC 4.1.3.27). Catalysed by anthranilate synthase component I: trpE (CVULP_0955); anthranilate synthase/phosphoribosyltransferase: trpDG (CVULP_0956). Alternatively: Chorismate + L-Glutamine <=> Anthranilate + Pyruvate + L-Glutamate (R00986, EC 4.1.3.27). Catalysed by anthranilate synthase component I: trpE; anthranilate synthase/phosphoribosyltransferase: trpDG.
Step 2: Anthranilate <=> N-(5-Phospho-D-ribosyl)anthranilate. N-(5-Phospho-D-ribosyl)anthranilate + Diphosphate <=> Anthranilate + 5-Phospho-alpha-D-ribose 1-diphosphate (R01073, EC 2.4.2.18). Catalysed by anthranilate synthase/phosphoribosyltransferase: trpDG.
Step 3: N-(5-Phospho-D-ribosyl)anthranilate <=> 1-(2-Carboxyphenylamino)-1-deoxy-D-ribulose 5-phosphate (R03509, EC 5.3.1.24). Catalysed by phosphoribosylanthranilate isomerase: trpF (CVULP_0957).
Step 4: 1-(2-Carboxyphenylamino)-1-deoxy-D-ribulose 5-phosphate <=> Indoleglycerol phosphate. 1-(2-Carboxyphenylamino)-1-deoxy-D-ribulose 5-phosphate <=> Indoleglycerol phosphate + CO2 + H2O (R03508, EC 4.1.1.48). Catalysed by indole-3-glycerol phosphate synthase: trpC (CVULP_0410).
Step 5: Indoleglycerol phosphate <=> L-Tryptophan. L-Serine + Indoleglycerol phosphate <=> L-Tryptophan + D-Glyceraldehyde 3-phosphate + H2O (R02722, EC 4.2.1.20). Catalysed by tryptophan synthase alpha chain: trpA (CVULP_0959); tryptophan synthase beta chain: trpB (CVULP_0958).

## Tyrosine biosynthesis, chorismate => HPP => tyrosine (module M00025, partly present)
Step 1: Chorismate <=> Prephenate (R01715, EC 5.4.99.5). Catalysed by chorismate mutase / prephenate dehydratase: pheA (CVULP_0612).
Step 2: Prephenate <=> 3-(4-Hydroxyphenyl)pyruvate. Prephenate + NAD+ <=> 3-(4-Hydroxyphenyl)pyruvate + CO2 + NADH + H+ (R01728, EC 1.3.1.12). Catalysed by prephenate dehydrogenase: tyrA (CVULP_0254).
Step 3: 3-(4-Hydroxyphenyl)pyruvate <=> L-Tyrosine. L-Tyrosine + 2-Oxoglutarate <=> 3-(4-Hydroxyphenyl)pyruvate + L-Glutamate (R00734, EC 2.6.1.1, 2.6.1.9). Catalysed by aspartate aminotransferase: aspB (CVULP_1028); histidinol-phosphate aminotransferase: hisC (CVULP_0532).

## Further reactions
Prephenate => Phenylpyruvate. Prephenate <=> Phenylpyruvate + H2O + CO2 (R01373, EC 4.2.1.51). Catalysed by chorismate mutase / prephenate dehydratase: pheA.
Phenylpyruvate <=> L-Phenylalanine. L-Phenylalanine + 2-Oxoglutarate <=> Phenylpyruvate + L-Glutamate (R00694, EC 2.6.1.1, 2.6.1.9). Catalysed by aspartate aminotransferase: aspB; histidinol-phosphate aminotransferase: hisC.
L-Arogenate => L-Phenylalanine. L-Arogenate <=> L-Phenylalanine + H2O + CO2 (R00691, EC 4.2.1.51). Catalysed by chorismate mutase / prephenate dehydratase: pheA.
Indoleglycerol phosphate <=> Indole. Indoleglycerol phosphate <=> Indole + D-Glyceraldehyde 3-phosphate (R02340, EC 4.2.1.20). Catalysed by tryptophan synthase alpha chain: trpA; tryptophan synthase beta chain: trpB.
Indole => L-Tryptophan. L-Serine + Indole <=> L-Tryptophan + H2O (R00674, EC 4.2.1.20). Catalysed by tryptophan synthase alpha chain: trpA; tryptophan synthase beta chain: trpB.

## Modules complete in this genome
Shikimate pathway, phosphoenolpyruvate + erythrose-4P => chorismate (M00022)
Tryptophan biosynthesis, chorismate => tryptophan (M00023)
